1,4-dihydroxy-2-naphthoate biosynthesis in Bacillus timonensis

Class: Quinol/quinone metabolism. Proteins placed by automatic annotation (unreviewed entries).

Sub-pathway: 1,4-dihydroxy-2-naphthoate from chorismate
Step 1 of 7: isochorismate synthase (EC 5.4.4.2). Genes: menF (E1I69_03305, A0A4S3PZ19)
  chorismate = isochorismate [RHEA:18985]
Step 2 of 7: 2-succinyl-5-enolpyruvyl-6-hydroxy-3-cyclohexene-1-carboxylic-acid synthase (EC 2.2.1.9). Genes: menD (E1I69_03300, A0A4S3PY64)
  isochorismate + 2-oxoglutarate + H(+) = 5-enolpyruvoyl-6-hydroxy-2-succinyl-cyclohex-3-ene-1-carboxylate + CO2 [RHEA:25593]
Step 3 of 7: 2-succinyl-6-hydroxy-2,4-cyclohexadiene-1-carboxylate synthase (EC 4.2.99.20). Genes: menH (E1I69_03295, A0A4S3PZ66)
  5-enolpyruvoyl-6-hydroxy-2-succinyl-cyclohex-3-ene-1-carboxylate = (1R,6R)-6-hydroxy-2-succinyl-cyclohexa-2,4-diene-1-carboxylate + pyruvate [RHEA:25597]
Step 4 of 7: o-succinylbenzoate synthase (EC 4.2.1.113). Genes: menC (E1I69_18275, A0A4S3PMW5), menC (E1I69_03280, A0A4V6RSY2)
  (1R,6R)-6-hydroxy-2-succinyl-cyclohexa-2,4-diene-1-carboxylate = 2-succinylbenzoate + H2O [RHEA:10196]
Step 5 of 7: o-succinylbenzoate--CoA ligase (EC 6.2.1.26). Genes: menE (E1I69_03285, A0A4S3PYV7)
  2-succinylbenzoate + ATP + CoA = 2-succinylbenzoyl-CoA + AMP + diphosphate [RHEA:17009]
Step 6 of 7: 1,4-dihydroxy-2-naphthoyl-CoA synthase (EC 4.1.3.36). Genes: menB (E1I69_03290, A0A4S3PZ02)
  2-succinylbenzoyl-CoA + H(+) = 1,4-dihydroxy-2-naphthoyl-CoA + H2O [RHEA:26562]
